Regulation of leaf development

Organism: Zoysia japonica
Source: Plant Reactome R-ZJA-9627657; GO: leaf development (GO:0048366)

Inferred computationally, by protein orthology, from the curated rice pathway; names of forms and residue numbers follow that pathway's proteins.

Part of: Vegetative structure development
Contains the pathways:
- Trans-zeatin biosynthesis

Members (sub-pathways included) (10): Zjn_sc00001.1.g02730.1.sm.mkhc, Zjn_sc00002.1.g00420.1.am.mkhc, Zjn_sc00044.1.g03010.1.am.mkhc, Zjn_sc00044.1.g03020.1.sm.mkhc, Zjn_sc00044.1.g03030.1.sm.mk, Zjn_sc00049.1.g02600.1.sm.mk, Zjn_sc00070.1.g00510.1.am.mkhc, Zjn_sc00070.1.g00520.1.am.mkhc, Zjn_sc00127.1.g00530.1.am.mk, Zjn_sc00127.1.g00540.1.am.mk